Organism: Monoraphidium neglectum. Proteins placed by automatic annotation (unreviewed entries).

Other members. Genes: MNEG_2041 (A0A0D2NMY1)

Pathway: FAD biosynthesis (cofactor biosynthesis) in Monoraphidium neglectum.
